Organism: Mycolicibacterium aromaticivorans JS19b1 = JCM 16368. Proteins placed by automatic annotation (unreviewed entries).

Sub-pathway: UDP-N-acetyl-alpha-D-glucosamine from N-acetyl-alpha-D-glucosamine 1-phosphate
Step 1 of 1: UDP-N-acetylglucosamine diphosphorylase (EC 2.7.7.23); glucosamine-1-phosphate N-acetyltransferase (EC 2.3.1.157). Genes: glmU (Y900_007865, A0A064CEX6)
  N-acetyl-alpha-D-glucosamine 1-phosphate + UTP + H(+) = UDP-N-acetyl-alpha-D-glucosamine + diphosphate [RHEA:13509]
  alpha-D-glucosamine 1-phosphate + acetyl-CoA = N-acetyl-alpha-D-glucosamine 1-phosphate + CoA + H(+) [RHEA:13725]

Pathway: UDP-N-acetyl-alpha-D-glucosamine biosynthesis (nucleotide-sugar biosynthesis) in Mycolicibacterium aromaticivorans JS19b1 = JCM 16368.
